Streptomycin biosynthesis in Aeromicrobium sp. Leaf245
Subsystem of Aeromicrobium_sp__Leaf245_SEED_model (roschlec/phdproject), a genome-scale metabolic model of Aeromicrobium sp. Leaf245. It holds 7 reactions and 9 genes.
The model file names no subsystems; reactions are grouped by the subsystem or pathway that their identifiers have in BiGG, VMH, KEGG or MetaCyc, so a group may be only a fragment of its pathway.

- Glucose-1-phosphate + TTP <-> PPi + dTDPglucose in the cytosol_0. dTTP:alpha-D-glucose-1-phosphate thymidylyltransferase (EC 2.7.7.24), encoded by fig|1736306.4.peg.1062.
- dTDPglucose -> H2O + dTDP-4-oxo-6-deoxy-D-glucose in the cytosol_0. dTDPglucose 4,6-hydro-lyase (EC 4.2.1.46), encoded by fig|1736306.4.peg.756 or fig|1736306.4.peg.1063 or fig|1736306.4.peg.657.
- dTDP-4-oxo-6-deoxy-D-glucose -> dTDP-4-oxo-L-rhamnose in the cytosol_0. dTDP-4-dehydro-6-deoxy-D-glucose 3,5-epimerase (EC 5.1.3.13), encoded by unknown gene.
- dTDP-4-oxo-L-rhamnose + NADPH + H+ -> dTDP-rhamnose + NADP in the cytosol_0. dTDP-6-deoxy-L-mannose:NADP+ 4-oxidoreductase (EC 1.1.1.133), encoded by unknown gene.
- H2O + Inositol 3-phosphate -> Phosphate + L-Inositol in the cytosol_0. 1D myo Inositol 3 phosphate phosphohydrolase (EC 3.1.3.25), encoded by fig|1736306.4.peg.1771.
- NAD + L-Inositol <-> NADH + H+ + 2-Inosose in the cytosol_0. myo-Inositol:NAD+ 2-oxidoreductase (EC 1.1.1.18), encoded by fig|1736306.4.peg.1995 or fig|1736306.4.peg.1993 or fig|1736306.4.peg.1992.
- ATP + D-Glucose <-> ADP + H+ + D-glucose-6-phosphate in the cytosol_0. ATP:D-glucose 6-phosphotransferase (EC 2.7.1.1, 2.7.1.2), encoded by fig|1736306.4.peg.2282.

Genes: fig|1736306.4.peg.756, fig|1736306.4.peg.1063, fig|1736306.4.peg.657, fig|1736306.4.peg.1995, fig|1736306.4.peg.1993, fig|1736306.4.peg.1992, fig|1736306.4.peg.1062, fig|1736306.4.peg.1771, fig|1736306.4.peg.2282